Organism: Solanum tuberosum
Source: MapMan bin assignment (PLAZA 5.0)

Genes assigned to this bin (2):
- LOC102601631 (kinesin-like protein KIF11)
- LOC102582662 (kinesin-II 95 kDa subunit)

MapMan bin: Cell cycle organisation > cytokinesis > phragmoplast microtubule organization > microtubule-based motor protein (Kinesin-10)
Identifier: 13.4.3.4
Parent bin: Cell cycle organisation > cytokinesis > phragmoplast microtubule organization
